Organism: Oncorhynchus kisutch. Proteins placed by automatic annotation (unreviewed entries).

Sub-pathway: N-formimidoyl-L-glutamate from L-histidine
Step 1 of 3: histidine ammonia-lyase (EC 4.3.1.3). Genes: HAL (A0A8C7H2M0), LOC109910334 (A0A8C7HR98)
  L-histidine = trans-urocanate + NH4(+) [RHEA:21232]
Step 2 of 3: urocanate hydratase (EC 4.2.1.49). Genes: UROC1 (A0A8C7FFC8)
  4-imidazolone-5-propanoate = trans-urocanate + H2O [RHEA:13101]
Step 3 of 3: imidazolonepropionase (EC 3.5.2.7). Genes: AMDHD1 (A0A8C7H9Q2)
  4-imidazolone-5-propanoate + H2O = N-formimidoyl-L-glutamate [RHEA:23660]

Not placed at a step:
Other members. Genes: UROC1 (A0A8C7FFP4), FTCD (A0A8C7LDF5)

Pathway: L-histidine degradation into L-glutamate (amino-acid degradation) in Oncorhynchus kisutch.
